A KEGG organism pathway
Organism: Ideonella dechloratans (Prokaryotes > Bacteria > Betaproteobacteria > Ideonella)
The steps and any description are KEGG's general ones. This genome's genes are matched to them by orthology.

Reaction sequence 1:
Step 1: Acetyl-CoA <=> Acetyl phosphate. Acetyl-CoA + Orthophosphate <=> CoA + Acetyl phosphate (R00230, EC 2.3.1.8). Catalysed by phosphate acetyltransferase: LRM40_16960.
Step 2: Acetyl phosphate <=> Acetate. ATP + Acetate <=> ADP + Acetyl phosphate (R00315, EC 2.7.2.1). Catalysed by acetate kinase: LRM40_16965.

Reaction sequence 2 (genes listed for only part of it):
Step 1: Acetyl-CoA => Pyruvate. Reaction R01196 or R10866. No gene is listed for this step.
Step 2: Pyruvate => Phosphoenolpyruvate. ATP + Pyruvate + H2O <=> AMP + Phosphoenolpyruvate + Orthophosphate (R00199, EC 2.7.9.2). Catalysed by pyruvate, water dikinase: ppsA (LRM40_10940). Alternatively: ATP + Pyruvate + Orthophosphate <=> AMP + Phosphoenolpyruvate + Diphosphate (R00206, EC 2.7.9.1). Catalysed by pyruvate, orthophosphate dikinase: LRM40_16945.
Step 3: Phosphoenolpyruvate => Oxaloacetate. Orthophosphate + Oxaloacetate <=> H2O + Phosphoenolpyruvate + CO2 (R00345, EC 4.1.1.31). Catalysed by phosphoenolpyruvate carboxylase: ppc (LRM40_06945).
Step 4: Oxaloacetate => (S)-Malate. (S)-Malate + NAD+ <=> Oxaloacetate + NADH + H+ (R00342, EC 1.1.1.37). Catalysed by malate dehydrogenase: LRM40_07885.
Step 5: (S)-Malate <=> Fumarate. (S)-Malate <=> Fumarate + H2O (R01082, EC 4.2.1.2). Catalysed by fumarate hydratase, class I: LRM40_11455; fumarate hydratase, class II: fumC (LRM40_00290).
Step 6: Fumarate <=> Succinate. Quinone + Succinate <=> Hydroquinone + Fumarate (R02164, EC 1.3.5.1). Catalysed by succinate dehydrogenase flavoprotein subunit: sdhA (LRM40_07905); succinate dehydrogenase iron-sulfur subunit: LRM40_07910; succinate dehydrogenase cytochrome b subunit: sdhC (LRM40_07895); succinate dehydrogenase membrane anchor subunit: sdhD (LRM40_07900).
Step 7: Succinate => Succinyl-CoA. ATP + Succinate + CoA <=> ADP + Orthophosphate + Succinyl-CoA (R00405, EC 6.2.1.5). Catalysed by succinyl-CoA synthetase alpha subunit: sucD (LRM40_16860); succinyl-CoA synthetase beta subunit: sucC (LRM40_16855).
Step 8: Succinyl-CoA => 2-Oxoglutarate. Reaction R01197. No gene is listed for this step.
Step 9: 2-Oxoglutarate => Isocitrate. Isocitrate + NADP+ <=> 2-Oxoglutarate + CO2 + NADPH + H+ (R00267, EC 1.1.1.42). Catalysed by isocitrate dehydrogenase: icd (LRM40_10500).
Step 10: Isocitrate => cis-Aconitate. Isocitrate <=> cis-Aconitate + H2O (R01900, EC 4.2.1.3). Catalysed by aconitate hydratase: acnA (LRM40_09380); aconitate hydratase 2 / 2-methylisocitrate dehydratase: acnB (LRM40_07860).
Step 11: cis-Aconitate => Citrate. Citrate <=> cis-Aconitate + H2O (R01325, EC 4.2.1.3). Catalysed by aconitate hydratase: acnA; aconitate hydratase 2 / 2-methylisocitrate dehydratase: acnB.
Step 12: Citrate => (3S)-Citryl-CoA. Reaction R01322. No gene is listed for this step.
Step 13: (3S)-Citryl-CoA => Oxaloacetate + Acetyl-CoA. Reaction R00354. No gene is listed for this step.

Further reactions:
- Acetyl-CoA => Malonyl-CoA. ATP + Acetyl-CoA + HCO3- <=> ADP + Orthophosphate + Malonyl-CoA (R00742, EC 6.4.1.2). Catalysed by acetyl-CoA carboxylase, biotin carboxylase subunit: accC (LRM40_13895); acetyl-CoA carboxylase carboxyl transferase subunit alpha: LRM40_10450; acetyl-CoA carboxylase carboxyl transferase subunit beta: accD (LRM40_08075); acetyl-CoA carboxylase biotin carboxyl carrier protein: accB (LRM40_13890).
- (R)-Methylmalonyl-CoA <=> Succinyl-CoA (R00833, EC 5.4.99.2). Catalysed by methylmalonyl-CoA mutase: scpA (LRM40_07940).
- Acetoacetyl-CoA => Acetyl-CoA. 2 Acetyl-CoA <=> CoA + Acetoacetyl-CoA (R00238, EC 2.3.1.9). Catalysed by acetyl-CoA C-acetyltransferase: LRM40_02990.
- 10-Formyltetrahydrofolate => 5,10-Methenyltetrahydrofolate. 5,10-Methenyltetrahydrofolate + H2O <=> 10-Formyltetrahydrofolate + H+ (R01655, EC 3.5.4.9). Catalysed by methylenetetrahydrofolate dehydrogenase (NADP+) / methenyltetrahydrofolate cyclohydrolase: folD (LRM40_09195).
- 5,10-Methenyltetrahydrofolate => 5,10-Methylenetetrahydrofolate. 5,10-Methylenetetrahydrofolate + NADP+ <=> 5,10-Methenyltetrahydrofolate + NADPH (R01220, EC 1.5.1.5). Catalysed by methylenetetrahydrofolate dehydrogenase (NADP+) / methenyltetrahydrofolate cyclohydrolase: folD.
- 5,10-Methylenetetrahydrofolate => 5-Methyltetrahydrofolate. 5-Methyltetrahydrofolate + NAD+ <=> 5,10-Methylenetetrahydrofolate + NADH + H+ (R07168, EC 1.5.1.54). Catalysed by methylenetetrahydrofolate reductase (NADH): metF (LRM40_15020).
- Acetate => Acetyl-CoA. ATP + Acetate + CoA <=> AMP + Diphosphate + Acetyl-CoA (R00235, EC 6.2.1.1). Catalysed by acetyl-CoA synthetase: LRM40_09095, LRM40_09105, acs (LRM40_11440).

Name of this pathway: Carbon fixation pathways in prokaryotes - Ideonella dechloratans
KEGG pathway idc00720
Class: Metabolism > Energy metabolism

Modules complete in this genome:
- Phosphate acetyltransferase-acetate kinase pathway, acetyl-CoA => acetate (M00579)
